# Lipid metabolism > sphingolipid biosynthesis > sphingoid long-chain base phosphate phosphatase

Organism: Dioscorea dumetorum
Source: MapMan bin assignment (PLAZA 5.0)

Genes assigned to this bin (1):
- DDU274G0668

Identifier: 5.4.9
Parent bin: Lipid metabolism > sphingolipid biosynthesis
